Polypeptide chain elongation in Bacillus methanolicus MGA3

Class: Protein biosynthesis. Proteins placed by automatic annotation (unreviewed entries).

Other members. Genes: efp (BMMGA3_11480, I3EAD2)
